MapMan bin: Cellular respiration > oxidative phosphorylation > NADH dehydrogenase complex > module P (proton translocation) > component ND3/NQO7
Species: Populus trichocarpa
Database: MapMan bin assignment (PLAZA 5.0)
Identifier: 2.4.1.3.3
Parent bin: Cellular respiration > oxidative phosphorylation > NADH dehydrogenase complex > module P (proton translocation)

Genes assigned to this bin (1):
- LOC127905547 (NADH-ubiquinone oxidoreductase chain 3)
